Hexose metabolism in Flaviaesturariibacter aridisoli

Class: Carbohydrate metabolism. Proteins placed by automatic annotation (unreviewed entries).

Member: aldose 1-epimerase (EC 5.1.3.3). Genes: E0486_04275 (A0A4R4E4Y4)
  alpha-D-glucose = beta-D-glucose [RHEA:10264]
